# Traes_7DS_B671A4EAD targets (part 2 of 2)

Organism: Triticum aestivum
Source: PlantRegMap

Genes with the motif in their promoter, continued:
Traes_3DL_4CCBC2DCC, Traes_3DL_515EA275E, Traes_3DL_5608FE954, Traes_3DL_603D16B0C, Traes_3DL_6165564FD, Traes_3DL_6354F0A2B, Traes_3DL_6BFD1C3F0, Traes_3DL_6CB26F32C, Traes_3DL_7A7D07B83, Traes_3DL_880C67AFC, Traes_3DL_90DF5777B, Traes_3DL_A38573F2A, Traes_3DL_C6C6B8329, Traes_3DL_D8FFA5D88, Traes_3DL_DFCBB1625, Traes_3DL_F309133641, Traes_3DL_F9CD0CEFF, Traes_3DL_FE8DE19B1, Traes_3DS_01B30A76D, Traes_3DS_0D9961B09, Traes_3DS_20EA8DED8, Traes_3DS_247C1C4CC, Traes_3DS_31B434D9C, Traes_3DS_400DECC21, Traes_3DS_454E95471,
Traes_3DS_58B112BFA, Traes_3DS_5A3D4802D, Traes_3DS_5C5A18348, Traes_3DS_6171C1B5D, Traes_3DS_6E12D9B21, Traes_3DS_8E3822A47, Traes_3DS_DFE7EE5E8, Traes_3DS_FC8A39C40, Traes_4AL_13B97C7E5, Traes_4AL_17EF01185, Traes_4AL_2118839B2, Traes_4AL_23F5325B3, Traes_4AL_2553DCA11, Traes_4AL_2FD3776B5, Traes_4AL_447AF4001, Traes_4AL_46C6D02D6, Traes_4AL_4EB7D2C56, Traes_4AL_5EE325C6A, Traes_4AL_616D2BFD5, Traes_4AL_61B6D8837, Traes_4AL_6D0CB768A, Traes_4AL_6DEBEED0F, Traes_4AL_77BEDA617, Traes_4AL_8347664A6, Traes_4AL_96928889D,
Traes_4AL_A011ED918, Traes_4AL_A10225940, Traes_4AL_AC46A10E8, Traes_4AL_ADE3588FA, Traes_4AL_B33356E05, Traes_4AL_B953F3BFF, Traes_4AL_CCD48C37B, Traes_4AL_D36AECFD7, Traes_4AL_D4B405CDE, Traes_4AL_D92BCF8F3, Traes_4AL_E9A559951, Traes_4AL_ED8E895D21, Traes_4AL_F445168BE, Traes_4AL_FE9BD9C47, Traes_4AS_01089088F, Traes_4AS_03B8A9241, Traes_4AS_27D390988, Traes_4AS_296775EE4, Traes_4AS_2D14000EC, Traes_4AS_349C5B246, Traes_4AS_401BF74E9, Traes_4AS_52EB860E7, Traes_4AS_53905F273, Traes_4AS_6486B493A, Traes_4AS_677C1A17A,
Traes_4AS_6F3D0F407, Traes_4AS_8C762B638, Traes_4AS_98710A490, Traes_4AS_99E9E902C, Traes_4AS_9A27D0D78, Traes_4AS_A79A68739, Traes_4AS_B131F9A08, Traes_4AS_B163648BA, Traes_4AS_B8D420074, Traes_4AS_BC512CC36, Traes_4AS_BF67B9CF3, Traes_4AS_C1C054318, Traes_4AS_C35976BC0, Traes_4AS_CBD8A08E5, Traes_4AS_CDC673BD9, Traes_4AS_D2A85E4CA, Traes_4AS_D41EE7C74, Traes_4AS_F516F49FA, Traes_4AS_FBE6E9974, Traes_4BL_0039E7E62, Traes_4BL_078EA92F5, Traes_4BL_0FC96ED8E, Traes_4BL_275D12D4A, Traes_4BL_2E125A702, Traes_4BL_38075A63C,
Traes_4BL_41FA8C663, Traes_4BL_430501C10, Traes_4BL_4497ABD20, Traes_4BL_48EAE853F, Traes_4BL_4D5151A6B, Traes_4BL_4D57AE1AF, Traes_4BL_545A5716E, Traes_4BL_5C79EF029, Traes_4BL_622ABFA3B, Traes_4BL_6AC457A18, Traes_4BL_74F9C3C3B, Traes_4BL_76D46636D, Traes_4BL_7BB535B69, Traes_4BL_7EC2BFC7B, Traes_4BL_7FE25C6A2, Traes_4BL_8D44C3C97, Traes_4BL_9169413D4, Traes_4BL_9373B8CC8, Traes_4BL_941E7DE4D, Traes_4BL_957013F99, Traes_4BL_9B7AEF053, Traes_4BL_A041D950E, Traes_4BL_BE1977CA0, Traes_4BL_BF75D389F, Traes_4BL_D0EEFC502,
Traes_4BL_E1EAAC62E, Traes_4BL_FCFBF3C90, Traes_4BS_078EA92F5, Traes_4BS_15871AAF4, Traes_4BS_256F7CDFD, Traes_4BS_36733DFFE, Traes_4BS_3835C11AE, Traes_4BS_39CA9A1D1, Traes_4BS_5C8EBCEB8, Traes_4BS_5D6CC12BC, Traes_4BS_6C191B4D1, Traes_4BS_7E022A3E8, Traes_4BS_9467B79F9, Traes_4BS_A5C6B38FC, Traes_4BS_BC07C4658, Traes_4BS_C82DE1601, Traes_4BS_CC747C5CF, Traes_4BS_D5C6F016C, Traes_4BS_E26DE403E, Traes_4BS_E8B53F73C, Traes_4BS_EA350C5BC, Traes_4BS_EC4491116, Traes_4BS_EE048CC01, Traes_4BS_FF4B38D5F, Traes_4DL_14C563681,
Traes_4DL_184496971, Traes_4DL_205D381CD, Traes_4DL_220568B75, Traes_4DL_22AAB8305, Traes_4DL_25051B493, Traes_4DL_2527CA8BF, Traes_4DL_35A4A8D9A, Traes_4DL_3CB62CF46, Traes_4DL_60A8C8D3E, Traes_4DL_66D0047A7, Traes_4DL_7A07A4D88, Traes_4DL_7ADA5B930, Traes_4DL_824B166A4, Traes_4DL_87D96850A, Traes_4DL_8DFDDC946, Traes_4DL_96DE6B661, Traes_4DL_993F59582, Traes_4DL_9A4FBF325, Traes_4DL_AB2084483, Traes_4DL_AF19ABC7D, Traes_4DL_C083C804E, Traes_4DL_CF7C86CD1, Traes_4DL_DCF1523E8, Traes_4DL_E979E4219, Traes_4DL_EE41726EA,
Traes_4DS_04FD1AFDB, Traes_4DS_12E3A8F5C, Traes_4DS_2EA7002F2, Traes_4DS_40CA33DB1, Traes_4DS_42A657188, Traes_4DS_49B5FC871, Traes_4DS_56AEC2780, Traes_4DS_57C9A5D48, Traes_4DS_6FAE1CEB5, Traes_4DS_7F1D0684B, Traes_4DS_8A38C2AD5, Traes_4DS_9F0773CB0, Traes_4DS_AAB3EF935, Traes_4DS_D2B684729, Traes_4DS_DF9AF9650, Traes_4DS_F24DCE987, Traes_4DS_FAA721AB0, Traes_5AL_01E8A286A, Traes_5AL_047ABC9FC, Traes_5AL_0684A2454, Traes_5AL_078EA92F5, Traes_5AL_295176DEF, Traes_5AL_29AA85B2D, Traes_5AL_2E3C24252, Traes_5AL_443462665,
Traes_5AL_492DE2D28, Traes_5AL_4A718B292, Traes_5AL_5115CAD39, Traes_5AL_5972F97EF, Traes_5AL_59E5EF88B, Traes_5AL_59F919B4D, Traes_5AL_5C9E0E573, Traes_5AL_633ED6A5D, Traes_5AL_69E186E2D, Traes_5AL_6F523B4281, Traes_5AL_736B24453, Traes_5AL_784860B84, Traes_5AL_7AC8C1363, Traes_5AL_82018CFA5, Traes_5AL_886E8DACD, Traes_5AL_8B7FA61C4, Traes_5AL_93DE9A816, Traes_5AL_9A94D5B90, Traes_5AL_9E5D9BDBC, Traes_5AL_A22D5973E, Traes_5AL_AABB5876F, Traes_5AL_AE1665D56, Traes_5AL_B6E0F6255, Traes_5AL_B772D42F0, Traes_5AL_BA0B8109C,
Traes_5AL_BCF5233CF, Traes_5AL_CA3BDA28B, Traes_5AL_CEB2028D4, Traes_5AL_CFAE20551, Traes_5AL_D3C255CAD, Traes_5AL_F2EE841DC, Traes_5AL_F35FA17D4, Traes_5AL_F6773CFC6, Traes_5AL_FA71552A8, Traes_5AS_0120DD3CA, Traes_5AS_023015CE9, Traes_5AS_2696E750F, Traes_5AS_32C705A83, Traes_5AS_47BBB8726, Traes_5AS_51DBC1F49, Traes_5AS_7BFB385EF, Traes_5AS_9C4E6CE77, Traes_5AS_AE3DD00CB, Traes_5AS_C20DE3C31, Traes_5BL_05CB31C25, Traes_5BL_078EA92F5, Traes_5BL_09CB18C60, Traes_5BL_0B54676EF, Traes_5BL_0D65F136A, Traes_5BL_0E7366279,
Traes_5BL_0FF9F3975, Traes_5BL_108F66179, Traes_5BL_108F661791, Traes_5BL_1115B79AA1, Traes_5BL_116F64C69, Traes_5BL_12837BB32, Traes_5BL_147964368, Traes_5BL_1505DCD78, Traes_5BL_1A516CAB5, Traes_5BL_1C2BC60AB, Traes_5BL_1CE9B2BCD, Traes_5BL_1DDC04E95, Traes_5BL_237791D26, Traes_5BL_2697B857A, Traes_5BL_299B9E6A7, Traes_5BL_2F6B306DD, Traes_5BL_39897911A, Traes_5BL_3A58EE4AD, Traes_5BL_3DB4E3A36, Traes_5BL_3EDF83858, Traes_5BL_4780FA980, Traes_5BL_4D65B66E2, Traes_5BL_56FA033D5, Traes_5BL_572B65358, Traes_5BL_57816A701,
Traes_5BL_588743D55, Traes_5BL_5F49A0637, Traes_5BL_634143750, Traes_5BL_6A7F8A7CC, Traes_5BL_6E13A3C8C, Traes_5BL_6E6C5DFB3, Traes_5BL_7142C0FF7, Traes_5BL_72D60DA69, Traes_5BL_796951F84, Traes_5BL_89636D032, Traes_5BL_8BEF7F9CD, Traes_5BL_8D94E5FFD, Traes_5BL_8F098E421, Traes_5BL_95D5BC3FE, Traes_5BL_9CFA979D61, Traes_5BL_9D7ABCE22, Traes_5BL_A06AA1F3E, Traes_5BL_A1E6FC74F, Traes_5BL_A364C6896, Traes_5BL_AABE48ABF, Traes_5BL_B01A5A4F1, Traes_5BL_B4EB2B73A, Traes_5BL_BBFA6D506, Traes_5BL_C64404E98, Traes_5BL_C753673FD,
Traes_5BL_C9FD62D61, Traes_5BL_D0CFD6520, Traes_5BL_D16B19610, Traes_5BL_D752395BC, Traes_5BL_DBE7485B1, Traes_5BL_DDC2491F7, Traes_5BL_E0780AB30, Traes_5BL_E1A888BDA, Traes_5BL_E207434E3, Traes_5BL_EA2116704, Traes_5BL_F0528FEF9, Traes_5BL_F17060A6D, Traes_5BL_F36388166, Traes_5BL_F43040A97, Traes_5BL_F790EA5C3, Traes_5BL_F9E5D6DDC, Traes_5BS_0740DBBB0, Traes_5BS_078EA92F5, Traes_5BS_2DBA9E459, Traes_5BS_35204BB0F, Traes_5BS_39093EEF6, Traes_5BS_4CC4F38C6, Traes_5BS_77545E4C2, Traes_5BS_8D619EADB, Traes_5BS_A19FD8E34,
Traes_5BS_A9E9E490B, Traes_5BS_A9F02EE58, Traes_5BS_B919DD5ED, Traes_5BS_BD4C91D5B, Traes_5BS_D585604F3, Traes_5BS_DBFA2C3BB, Traes_5BS_E26540226, Traes_5BS_E477F3E17, Traes_5BS_EF72DC566, Traes_5BS_F1D4B7463, Traes_5BS_F36388166, Traes_5BS_F6AB2DAF8, Traes_5BS_F93273CED, Traes_5BS_FBF4D0207, Traes_5DL_013235A76, Traes_5DL_0927957E4, Traes_5DL_0C5F4342D, Traes_5DL_0CFB782B5, Traes_5DL_0E283031D, Traes_5DL_1497605B7, Traes_5DL_14E64F263, Traes_5DL_159ADBB49, Traes_5DL_159C015EA, Traes_5DL_16676916E, Traes_5DL_1AA4FD388,
Traes_5DL_1B675EB8F, Traes_5DL_250977386, Traes_5DL_271C1EE10, Traes_5DL_33053A549, Traes_5DL_365449B9F, Traes_5DL_36FA97AEA, Traes_5DL_4605CB0E1, Traes_5DL_500C66579, Traes_5DL_53DFA028D, Traes_5DL_5568ADA8C, Traes_5DL_584F7A16B, Traes_5DL_5C57666B9, Traes_5DL_5DA6E1A09, Traes_5DL_623BC67B7, Traes_5DL_640A0E637, Traes_5DL_682FB9F5A, Traes_5DL_68847A847, Traes_5DL_6BE0C6BA9, Traes_5DL_6D6CA21AF, Traes_5DL_6F0A62EBC, Traes_5DL_6F35734C4, Traes_5DL_7986CD831, Traes_5DL_7B9A37F48, Traes_5DL_81A859497, Traes_5DL_83710E718,
Traes_5DL_84877747B, Traes_5DL_84F15233E, Traes_5DL_8CDD6419F, Traes_5DL_905E4ADF5, Traes_5DL_90F99AE94, Traes_5DL_919324386, Traes_5DL_9193DDDA1, Traes_5DL_91F71E89E, Traes_5DL_9A9F58CCE, Traes_5DL_A55A10415, Traes_5DL_A67608151, Traes_5DL_A8C92BAC1, Traes_5DL_ACAAADA59, Traes_5DL_B50ED8913, Traes_5DL_B7F052E69, Traes_5DL_B96AAB21B, Traes_5DL_C5F888C9B, Traes_5DL_CAF863FF3, Traes_5DL_D8BC72A19, Traes_5DL_E04D36150, Traes_5DL_E4241F207, Traes_5DL_E82D6D246, Traes_5DL_F8A60AE39, Traes_5DL_F96B51CD6, Traes_5DL_F98BB2FF5,
Traes_5DS_0BA535C11, Traes_5DS_0F9E7740E, Traes_5DS_1C30ABCD3, Traes_5DS_27490F707, Traes_5DS_42AAF8D09, Traes_5DS_4315D19CE, Traes_5DS_4D101E56F, Traes_5DS_6796D56D7, Traes_5DS_6A465CAC0, Traes_5DS_6B0914F18, Traes_5DS_74064BA16, Traes_5DS_A0F700878, Traes_5DS_A482D4324, Traes_5DS_AF684BE34, Traes_5DS_B01CD16BA, Traes_5DS_B4B8A5417, Traes_5DS_BD192F145, Traes_5DS_D43A90A20, Traes_5DS_D7D56AC11, Traes_5DS_DF8E59628, Traes_6AL_08FB81F3E, Traes_6AL_14CC00300, Traes_6AL_166BD3BEC, Traes_6AL_2CA7515B31, Traes_6AL_31A70E50A,
Traes_6AL_34FD736F3, Traes_6AL_4211C8BD3, Traes_6AL_48695929C, Traes_6AL_54966DD98, Traes_6AL_6152ECFF9, Traes_6AL_643CE8D7C, Traes_6AL_79A8397C3, Traes_6AL_7B0512B64, Traes_6AL_7DA66F027, Traes_6AL_836050D63, Traes_6AL_869ECBDCD, Traes_6AL_86CD2C27C, Traes_6AL_8907A355B, Traes_6AL_AC74E1A75, Traes_6AL_AE01DC0EA, Traes_6AL_B514E9E20, Traes_6AL_B5378EFF4, Traes_6AL_B67CE5EBD, Traes_6AL_B9E13B1AC, Traes_6AL_BF34EBCFA, Traes_6AL_C23861D1C, Traes_6AL_D4118DE08, Traes_6AL_D7128393B, Traes_6AL_DC3A66B3A, Traes_6AL_E0594BF4C,
Traes_6AL_ED1FFEFFE1, Traes_6AL_F099F366F, Traes_6AL_F774BD97D, Traes_6AL_FDB234090, Traes_6AL_FE462C6F8, Traes_6AL_FFC054BE1, Traes_6AS_05309C728, Traes_6AS_05D5CD4C5, Traes_6AS_078EA92F5, Traes_6AS_078EA92F51, Traes_6AS_0A9CA34EB, Traes_6AS_0E332AE32, Traes_6AS_2B94135CD, Traes_6AS_2B9BF75E5, Traes_6AS_3753A6F2C, Traes_6AS_37AC8E636, Traes_6AS_3DE5736FF, Traes_6AS_4478A363E, Traes_6AS_85C551AD8, Traes_6AS_8D0CA00F1, Traes_6AS_901774D0F, Traes_6AS_93815D497, Traes_6AS_992ED2B28, Traes_6AS_A3076D212, Traes_6AS_C1A37E015,
Traes_6AS_C3AD9B836, Traes_6AS_C4E616554, Traes_6AS_DA75BB1FD, Traes_6AS_DEE944C72, Traes_6AS_E9F9C9FC0, Traes_6AS_ECE7AC0BE, Traes_6AS_F5840902A, Traes_6AS_F5840902A1, Traes_6BL_019049831, Traes_6BL_0EBB7C768, Traes_6BL_1470DF97B, Traes_6BL_190F6DF901, Traes_6BL_21AC07C53, Traes_6BL_26318FDCD, Traes_6BL_44ED78E06, Traes_6BL_4A17F7221, Traes_6BL_4C24AA42B, Traes_6BL_55CCE9D5A, Traes_6BL_67708CB61, Traes_6BL_6A46043D0, Traes_6BL_71EDD11A7, Traes_6BL_76B8C9382, Traes_6BL_7EC14EADD, Traes_6BL_7F253B7FA, Traes_6BL_9068F1DCC,
Traes_6BL_AB9D80C5D, Traes_6BL_AFEDF5AE1, Traes_6BL_B84BC12EC, Traes_6BL_CC53B2137, Traes_6BL_DC2584EF5, Traes_6BL_DDF280375, Traes_6BL_F24D364A5, Traes_6BL_F6C8F99A6, Traes_6BS_01EA6B5C2, Traes_6BS_067F0357E, Traes_6BS_078EA92F5, Traes_6BS_101A50628, Traes_6BS_31F59A24D, Traes_6BS_4512B96C4, Traes_6BS_4984B5639, Traes_6BS_4D3463DCB, Traes_6BS_5E64E3FFA, Traes_6BS_6C52EF030, Traes_6BS_728C36699, Traes_6BS_72C966010, Traes_6BS_9699B4656, Traes_6BS_A32E3E8FB, Traes_6BS_A52869C39, Traes_6BS_BE38AEEB1, Traes_6BS_C238924B4,
Traes_6BS_D600A8DCD, Traes_6BS_E6E274105, Traes_6BS_F696A2517, Traes_6DL_1771274D6, Traes_6DL_1B3FC466A, Traes_6DL_24A8AB125, Traes_6DL_2DA784B93, Traes_6DL_30F715B53, Traes_6DL_31B434D9C, Traes_6DL_3E3F2C42E, Traes_6DL_6053585B3, Traes_6DL_61AA02A3D, Traes_6DL_62A15AED6, Traes_6DL_7024F5429, Traes_6DL_7892214C8, Traes_6DL_7B037C9311, Traes_6DL_82342E3BE, Traes_6DL_832F492CB, Traes_6DL_8AA89780B, Traes_6DL_8F3A2A337, Traes_6DL_A63CF8CEB, Traes_6DL_B280097F0, Traes_6DL_B70E53452, Traes_6DL_BAFA1343B, Traes_6DL_C0C174948,
Traes_6DL_C77D5A6DB, Traes_6DL_D83F439E1, Traes_6DL_DFE355116, Traes_6DL_E39B237D4, Traes_6DL_E3F1446EE, Traes_6DL_E5346725E, Traes_6DL_F35F616E3, Traes_6DL_F9589C62A, Traes_6DS_0B368B45D, Traes_6DS_0F70DD51A, Traes_6DS_11B8D30FA, Traes_6DS_1663A52241, Traes_6DS_211935E65, Traes_6DS_2AB7E7AB7, Traes_6DS_2AB7E7AB71, Traes_6DS_2DDE6A628, Traes_6DS_3B0CB3B5D, Traes_6DS_5B092D231, Traes_6DS_64B25EAC4, Traes_6DS_6D7CFD33D, Traes_6DS_6E7BA233C, Traes_6DS_8A0136580, Traes_6DS_9A88867AD, Traes_6DS_9CD7CD0AB, Traes_6DS_B9D7F34B4,
Traes_6DS_C1B74A6EC, Traes_6DS_D46F76F93, Traes_6DS_DD234B116, Traes_6DS_DE8449373, Traes_6DS_FA1F082FC, Traes_7AL_078EA92F5, Traes_7AL_0A83BBF54, Traes_7AL_1070DBD71, Traes_7AL_15004C50A, Traes_7AL_21A57AB64, Traes_7AL_354EEE44E, Traes_7AL_45488507B, Traes_7AL_46FF52BCC, Traes_7AL_4878FA904, Traes_7AL_51168E1B6, Traes_7AL_5C9D36038, Traes_7AL_6DB6A70A0, Traes_7AL_772A49098, Traes_7AL_7B2017846, Traes_7AL_87BB8252F, Traes_7AL_8B3CB6CE1, Traes_7AL_937E660E3, Traes_7AL_B517B3ECC, Traes_7AL_BABE83E7B, Traes_7AL_D9A6761DB,
Traes_7AL_E55526D7C, Traes_7AL_FB9CA62EC, Traes_7AS_037120867, Traes_7AS_0BB13DD79, Traes_7AS_10F2F6C8B, Traes_7AS_129431A0E, Traes_7AS_14A9A9E99, Traes_7AS_17CCF7702, Traes_7AS_1909B0592, Traes_7AS_2E34BE24F, Traes_7AS_2EBDC16D2, Traes_7AS_309B7271E, Traes_7AS_3B90EEDA9, Traes_7AS_3BABB5BC9, Traes_7AS_41A62DBFD, Traes_7AS_4A935D824, Traes_7AS_56E64A388, Traes_7AS_72BB4B1CF, Traes_7AS_80526B93D, Traes_7AS_8336BE8C1, Traes_7AS_8430A28F3, Traes_7AS_C0111D6A6, Traes_7AS_C645956BC, Traes_7AS_E1E49F6D9, Traes_7AS_EE06BF5E8,
Traes_7AS_F0BC5DBA8, Traes_7AS_F4286E9E7, Traes_7AS_F91D8701E, Traes_7AS_FC3899044, Traes_7AS_FEE6CC75E1, Traes_7AS_FF7F33FE2, Traes_7AS_FFB7CAFC3, Traes_7BL_06C241793, Traes_7BL_15AECFE47, Traes_7BL_246586C7C, Traes_7BL_28318368B, Traes_7BL_2E6C4A058, Traes_7BL_2F813B344, Traes_7BL_3858E1ED7, Traes_7BL_3E867967D, Traes_7BL_3EAB5B447, Traes_7BL_4437E5002, Traes_7BL_46D67551A, Traes_7BL_4F404081A, Traes_7BL_5549495C5, Traes_7BL_5818E01E7, Traes_7BL_5D5EDC49E, Traes_7BL_6324A95B5, Traes_7BL_6590999C5, Traes_7BL_66C9AAA60,
Traes_7BL_67FC6A5F6, Traes_7BL_6DBB9448D, Traes_7BL_7BA94BF25, Traes_7BL_7EA5442C6, Traes_7BL_88AC5B8F8, Traes_7BL_9010A2AC1, Traes_7BL_95D9D023E, Traes_7BL_9AAC3FE5E, Traes_7BL_A656B2385, Traes_7BL_BA4688D18, Traes_7BL_BB760666F, Traes_7BL_C13C898F4, Traes_7BL_C1BDBDB95, Traes_7BL_C256B2049, Traes_7BL_D1AFF31A0, Traes_7BL_D4E767D57, Traes_7BL_D90A3700B, Traes_7BL_E567FB9FB, Traes_7BL_F4969F922, Traes_7BS_1542EA53A, Traes_7BS_182F2A1F1, Traes_7BS_27DCC872F, Traes_7BS_34D944335, Traes_7BS_4DBCF2E29, Traes_7BS_4F7B09ACB,
Traes_7BS_5ABB5EF22, Traes_7BS_5B31DD2DD, Traes_7BS_5CFA59C19, Traes_7BS_6EBE7C904, Traes_7BS_73169EB26, Traes_7BS_73169EB261, Traes_7BS_7E1C0D4E3, Traes_7BS_854EDC6BC1, Traes_7BS_9028FD9F8, Traes_7BS_94EB3B3D6, Traes_7BS_9E75B3F18, Traes_7BS_A9827E366, Traes_7BS_BBD81196A, Traes_7BS_CB04276DC, Traes_7BS_CFB37EE49, Traes_7BS_DE63B3D1A, Traes_7BS_EAE5B455F, Traes_7DL_01578227E, Traes_7DL_04379C790, Traes_7DL_04FC0BF21, Traes_7DL_1717A9083, Traes_7DL_2006F1262, Traes_7DL_2139320A8, Traes_7DL_2A079DBC4, Traes_7DL_344883728,
Traes_7DL_37524282D, Traes_7DL_48784A0AF, Traes_7DL_4DBCB0396, Traes_7DL_526098898, Traes_7DL_559DBB4EA, Traes_7DL_56C908AD3, Traes_7DL_6BB8AD350, Traes_7DL_6D797FC98, Traes_7DL_6D797FC981, Traes_7DL_72868CD1F, Traes_7DL_76F6078E7, Traes_7DL_7A49E641C, Traes_7DL_7AF52054F, Traes_7DL_84EF15150, Traes_7DL_8F88F4AD6, Traes_7DL_96244CFAD, Traes_7DL_A81DEAED3, Traes_7DL_AAAA8E765, Traes_7DL_AAF21D90B, Traes_7DL_AB7C59D49, Traes_7DL_B176F9FBC, Traes_7DL_BC3073792, Traes_7DL_BDAFB57CC, Traes_7DL_CFBA812CB, Traes_7DL_D03D0D5DD,
Traes_7DL_E3EFB6E9B, Traes_7DL_F51807989, Traes_7DL_F71DA020E, Traes_7DS_0C064BC8D, Traes_7DS_145BF0A2D, Traes_7DS_1C0F1822A, Traes_7DS_207F45C1F, Traes_7DS_22F41BDA7, Traes_7DS_265953273, Traes_7DS_295BC9B39, Traes_7DS_425ED0B6D, Traes_7DS_4BB2781DA, Traes_7DS_510BB2BAD, Traes_7DS_560C3917F, Traes_7DS_56E7C44DB, Traes_7DS_595098E50, Traes_7DS_5969C1C34, Traes_7DS_620A652F3, Traes_7DS_6E6567D4A, Traes_7DS_71BF4325E, Traes_7DS_7EBBABC35, Traes_7DS_9BEDE6270, Traes_7DS_9C26DA820, Traes_7DS_A3D9FFE80, Traes_7DS_A56B96F1F,
Traes_7DS_A59C9FED1, Traes_7DS_A9C683A48, Traes_7DS_ADA8AB1B4, Traes_7DS_B83440EDA, Traes_7DS_BC006CAB4, Traes_7DS_BC5434293, Traes_7DS_BC7E1BE95, Traes_7DS_BE3AC58DE, Traes_7DS_BF7BB3AB9, Traes_7DS_C63F313E9, Traes_7DS_C74DAC3CE, Traes_7DS_CA6B7FD1A, Traes_7DS_CB05DEC72, Traes_7DS_CBA2406CE, Traes_7DS_D16B7A9E5, Traes_7DS_D4E787E78, Traes_7DS_D72C1DE1E, Traes_7DS_F26F4955C, Traes_7DS_F6CB022F5, Traes_7DS_FC530C6C3, Traes_7DS_FC69161DE
